IMP biosynthesis via salvage pathway in Streptomyces nodosus

Class: Purine metabolism. Proteins placed by automatic annotation (unreviewed entries).

Sub-pathway: IMP from hypoxanthine
Step 1 of 1: hypoxanthine phosphoribosyltransferase (EC 2.4.2.8). Genes: SNOD_18560 (A0A0B5DDQ9)
  GMP + diphosphate = guanine + 5-phospho-alpha-D-ribose 1-diphosphate [RHEA:25424]
  IMP + diphosphate = hypoxanthine + 5-phospho-alpha-D-ribose 1-diphosphate [RHEA:17973]
